Organism: Euglena gracilis. Proteins placed by automatic annotation (unreviewed entries).

Sub-pathway: D-ribulose 5-phosphate from D-glucose 6-phosphate (oxidative stage)
Step 3 of 3: phosphogluconate dehydrogenase (NADP(+)-dependent, decarboxylating) (EC 1.1.1.44). Genes: gnd (B2NIV9)
  6-phospho-D-gluconate + NADP(+) = D-ribulose 5-phosphate + CO2 + NADPH [RHEA:10116]

Pathway: pentose phosphate pathway (carbohydrate degradation) in Euglena gracilis.
